A KEGG organism pathway
Organism: Blautia pseudococcoides (Prokaryotes > Bacteria > Clostridia > Blautia)
The steps and any description are KEGG's general ones. This genome's genes are matched to them by orthology.

[Interactions and regulation (reference wiring, genes placed by orthology)]
- Key: -> activation, -| inhibition, => induced expression, =| repressed expression, --- binding, -+- dissociation, ..> indirect effect, -/- lost interaction, ... state change.
- Orthophosphate is linked to the complex of A4V09_21245 [pstB] + A4V09_21250 [pstA] + A4V09_21255 [pstC] + A4V09_21260 [pstS] (relation type not given)
- Tungstate is linked to the complex of A4V09_11805 [tupC] + A4V09_11800 [tupB] + A4V09_11795 [tupA] (relation type not given)
- Teichoic acid is linked to the complex of A4V09_02430 [tagH]/A4V09_02505 [tagH] + A4V09_02425 [tagG] (relation type not given)
- Bacitracin is linked to the complex of A4V09_08730 [bcrA] + A4V09_08720 [bcrB]/A4V09_08725 [bcrB] (relation type not given)
- Spermidine/Putrescine is linked to the complex of A4V09_04280 [potA]/A4V09_12345 [potA] + potB/A4V09_12350 [potB] + A4V09_04290 [potC] + A4V09_04295 [potD]/A4V09_12355 [potD] (relation type not given)
- Fe3+ is linked to the complex of A4V09_17205 [afuC]/A4V09_20255 [afuC] + A4V09_17210 [afuB]/A4V09_20260 [afuB] + A4V09_17215 [afuA]/A4V09_20265 [afuA] (relation type not given)
- Molybdate is linked to the complex of A4V09_04930 [modC] + A4V09_04925 [modB] + A4V09_04920 [modA] (relation type not given)
- Bacitracin is linked to the complex of A4V09_06180 [bceA] + A4V09_06185 [bceB] (relation type not given)
- L-Arginine/L-Lysine/L-Histidine is linked to the complex of A4V09_03955 [artP] + A4V09_03960 [artQ] + glnQ (relation type not given)
- Ciprofloxacin/Norfloxacin/Moxifloxacin is linked to the complex of A4V09_04045 [fluoroquinolone transport system ATP-binding protein]/A4V09_11320 [fluoroquinolone transport system ATP-binding protein]/A4V09_18550 [fluoroquinolone transport system ATP-binding protein] + A4V09_04040 [fluoroquinolone transport system permease protein]/A4V09_11315 [fluoroquinolone transport system permease protein]/A4V09_18545 [fluoroquinolone transport system permease protein] + A4V09_04035 [fluoroquinolone transport system permease protein]/A4V09_11310 [fluoroquinolone transport system permease protein]/A4V09_18540 [fluoroquinolone transport system permease protein] (relation type not given)
- Maltose/Maltodextrin is linked to A4V09_08675 [msmX]/A4V09_21895 [msmX] (relation type not given)
- Galactose oligosaccharide/Cyclomaltodextrin/Maltodextrin is linked to A4V09_08675 [msmX]/A4V09_21895 [msmX] (relation type not given)
- Melibiose/Raffinose/Isomaltotriose is linked to the complex of A4V09_08675 [msmX]/A4V09_21895 [msmX] + A4V09_01600 [msmG] group (A4V09_01600 [msmG], A4V09_02000 [msmG], A4V09_03240 [msmG], A4V09_03585 [msmG], A4V09_07565 [msmG], A4V09_11910 [msmG], A4V09_14570 [msmG], A4V09_16805 [msmG], A4V09_19515 [msmG], A4V09_20650 [msmG], A4V09_20745 [msmG], A4V09_22615 [msmG], A4V09_23160 [msmG]) + A4V09_01595 [msmF] group (A4V09_01595 [msmF], A4V09_01995 [msmF], A4V09_03235 [msmF], A4V09_03580 [msmF], A4V09_11915 [msmF], A4V09_14575 [msmF], A4V09_16810 [msmF], A4V09_19520 [msmF], A4V09_20645 [msmF], A4V09_20740 [msmF], A4V09_22610 [msmF], A4V09_23155 [msmF]) + A4V09_00070 [msmE] group (A4V09_00070 [msmE], A4V09_01590 [msmE], A4V09_01990 [msmE], A4V09_03230 [msmE], A4V09_03565 [msmE], A4V09_07575 [msmE], A4V09_08010 [msmE], A4V09_11920 [msmE], A4V09_12925 [msmE], A4V09_14580 [msmE], A4V09_16815 [msmE], A4V09_19525 [msmE], A4V09_20015 [msmE], A4V09_20640 [msmE], A4V09_20735 [msmE], A4V09_22600 [msmE], A4V09_22605 [msmE], A4V09_23150 [msmE]) (relation type not given)
- Lactose/L-Arabinose is linked to the complex of A4V09_01525 [lacG]/A4V09_17680 [lacG] + A4V09_01520 [lacF]/A4V09_17685 [lacF] + A4V09_01515 [lacE]/A4V09_17475 [lacE]/A4V09_17675 [lacE] (relation type not given)
- Mannitol/D-Sorbitol is linked to A4V09_08675 [msmX]/A4V09_21895 [msmX] (relation type not given)
- Sucrose/Maltose/alpha,alpha-Trehalose is linked to A4V09_08675 [msmX]/A4V09_21895 [msmX] (relation type not given)
- Aldotetraouronic acid is linked to the complex of A4V09_00035 [lplC] group (A4V09_00035 [lplC], A4V09_12540 [lplC], A4V09_15735 [lplC], A4V09_15775 [lplC], A4V09_16065 [lplC], A4V09_16105 [lplC], A4V09_16620 [lplC], A4V09_22835 [lplC]) + A4V09_00030 [lplB] group (A4V09_00030 [lplB], A4V09_12545 [lplB], A4V09_15740 [lplB], A4V09_15785 [lplB], A4V09_16070 [lplB], A4V09_16110 [lplB], A4V09_16625 [lplB], A4V09_22830 [lplB]) + A4V09_00040 [lplA] group (A4V09_00040 [lplA], A4V09_12550 [lplA], A4V09_15730 [lplA], A4V09_15780 [lplA], A4V09_16075 [lplA], A4V09_16100 [lplA], A4V09_16585 [lplA], A4V09_16615 [lplA], A4V09_22805 [lplA], A4V09_22840 [lplA]) (relation type not given)
- Oligopeptide is linked to the complex of A4V09_23655 [oppF] + A4V09_23650 [oppD] + A4V09_23645 [oppC] + A4V09_23640 [oppB] + A4V09_23635 [oppA] (relation type not given)
- alpha,alpha-Trehalose/Maltose is linked to the complex of A4V09_19555 [thuG]/A4V09_21450 [thuG] + A4V09_19560 [thuF]/A4V09_21445 [thuF] + A4V09_19565 [thuE]/A4V09_21440 [thuE]/A4V09_21460 [thuE] (relation type not given)
- Cellobiose is linked to the complex of A4V09_08675 [msmX]/A4V09_21895 [msmX] + A4V09_20385 [cebG] + A4V09_20380 [cebF] + A4V09_20375 [cebE] (relation type not given)
- alpha-1,5-L-Arabinobiose/alpha-1,5-L-Arabinotriose/alpha-1,5-L-Arabinotetraose is linked to the complex of A4V09_08675 [msmX]/A4V09_21895 [msmX] + A4V09_16275 [araQ] + A4V09_16280 [araP] + A4V09_16285 [araN] (relation type not given)
- Chitobiose is linked to A4V09_08675 [msmX]/A4V09_21895 [msmX] (relation type not given)
- D-Glucose/D-Mannose is linked to A4V09_08675 [msmX]/A4V09_21895 [msmX] (relation type not given)
- Adenosine/Inosine/Uridine is linked to the complex of A4V09_14830 [bmpA] + A4V09_14815 [nupC] + A4V09_14825 [nupA] + A4V09_14820 [nupB] (relation type not given)
- Methyl beta-D-galactoside is linked to the complex of A4V09_01350 [mglA] + A4V09_01355 [mglC] + A4V09_01345 [mglB]/A4V09_01375 [mglB] (relation type not given)
- AI-2/D-Ribose/D-Xylose is linked to A4V09_21920 [rbsB]/A4V09_23340 [rbsB] (relation type not given)
- Cobalt ion is linked to the complex of A4V09_05615 [cbiQ] + A4V09_05625 [cbiM] + A4V09_05610 [cbiO] + A4V09_05620 [cbiN] (relation type not given)
- Nickel is linked to the complex of A4V09_05615 [cbiQ] + A4V09_05625 [cbiM] + A4V09_05610 [cbiO] (relation type not given)
- Biotin is linked to A4V09_01835 [bioY] (relation type not given)
- Biotin is linked to the complex of A4V09_11050 [ecfT] + A4V09_11060 [ecfA1] + A4V09_01835 [bioY] + A4V09_11055 [ecfA2] (relation type not given)

[Genes]
- A4V09_11795: hypothetical protein [K05772]
- A4V09_11800: hypothetical protein [K05773]
- A4V09_11805: hypothetical protein [K06857; EC 7.3.2.6]
- A4V09_04920: molybdate ABC transporter substrate-binding protein [K02020]
- A4V09_04925: molybdenum ABC transporter permease subunit [K02018]
- A4V09_04930: ABC transporter [K02017; EC 7.3.2.5]
- A4V09_17215: iron ABC transporter substrate-binding protein [K02012]
- A4V09_20265: ABC transporter substrate-binding protein [K02012]
- A4V09_17210: phosphonate ABC transporter permease [K02011]
- A4V09_20260: iron ABC transporter permease [K02011]
- A4V09_17205: ABC transporter [K02010; EC 7.2.2.7]
- A4V09_20255: ABC transporter [K02010; EC 7.2.2.7]
- A4V09_04295: ABC transporter substrate-binding protein [K11069]
- A4V09_12355: spermidine/putrescine ABC transporter permease/substrate-binding protein PotCD [K11069]
- A4V09_04290: putrescine ABC transporter permease PotI [K11070]
- potB (A4V09_04285): spermidine/putrescine ABC transporter permease [K11071]
- A4V09_12350: ABC transporter permease [K11071]
- A4V09_04280: spermidine/putrescine ABC transporter [K11072; EC 7.6.2.11]
- A4V09_12345: spermidine/putrescine ABC transporter ATP-binding protein [K11072; EC 7.6.2.11]
- A4V09_08675: glycerol-3-phosphate ABC transporter ATP-binding protein [K10112; EC 7.5.2.-]
- A4V09_21895: ABC transporter ATP-binding protein [K10112; EC 7.5.2.-]
- A4V09_00070: ABC transporter substrate-binding protein [K10117]
- A4V09_01590: ABC transporter substrate-binding protein [K10117]
- A4V09_01990: hypothetical protein [K10117]
- A4V09_03230: sugar ABC transporter substrate-binding protein [K10117]
- A4V09_03565: ABC transporter substrate-binding protein [K10117]
- A4V09_07575: sugar ABC transporter substrate-binding protein [K10117]
- A4V09_08010: cellulose synthase [K10117]
- A4V09_11920: ABC transporter substrate-binding protein [K10117]
- A4V09_12925: ABC transporter substrate-binding protein [K10117]
- A4V09_14580: ABC transporter substrate-binding protein [K10117]
- A4V09_16815: hypothetical protein [K10117]
- A4V09_19525: sugar ABC transporter substrate-binding protein [K10117]
- A4V09_20015: hypothetical protein [K10117]
- A4V09_20640: hypothetical protein [K10117]
- A4V09_20735: hypothetical protein [K10117]
- A4V09_22600: ABC transporter substrate-binding protein [K10117]
- A4V09_22605: ABC transporter substrate-binding protein [K10117]
- A4V09_23150: ABC transporter substrate-binding protein [K10117]
- A4V09_01595: ABC transporter permease [K10118]
- A4V09_01995: ABC transporter permease [K10118]
- A4V09_03235: sugar ABC transporter [K10118]
- A4V09_03580: ABC transporter permease [K10118]
- A4V09_11915: ABC transporter permease [K10118]
- A4V09_14575: glycerol-3-phosphate ABC transporter permease [K10118]
- A4V09_16810: sugar ABC transporter permease [K10118]
- A4V09_19520: ABC transporter permease [K10118]
- A4V09_20645: ABC transporter permease [K10118]
- A4V09_20740: ABC transporter permease [K10118]
- A4V09_22610: ABC transporter permease [K10118]
- A4V09_23155: ABC transporter permease [K10118]
- A4V09_01600: ABC transporter permease [K10119]
- A4V09_02000: sugar ABC transporter permease [K10119]
- A4V09_03240: sugar ABC transporter permease [K10119]
- A4V09_03585: ABC transporter permease [K10119]
- A4V09_07565: sugar ABC transporter permease [K10119]
- A4V09_11910: ABC transporter permease [K10119]
- A4V09_14570: maltose ABC transporter permease [K10119]
- A4V09_16805: ABC transporter permease [K10119]
- A4V09_19515: sugar ABC transporter permease [K10119]
- A4V09_20650: ABC transporter permease [K10119]
- A4V09_20745: sugar ABC transporter permease [K10119]
- A4V09_22615: ABC transporter permease [K10119]
- A4V09_23160: ABC transporter permease [K10119]
- A4V09_01515: ABC transporter substrate-binding protein [K10188]
- A4V09_17475: ABC transporter substrate-binding protein [K10188]
- A4V09_17675: hypothetical protein [K10188]
- A4V09_01520: lactose ABC transporter permease [K10189]
- A4V09_17685: lactose ABC transporter permease [K10189]
- A4V09_01525: lactose ABC transporter permease [K10190]
- A4V09_17680: ABC transporter permease [K10190]
- A4V09_00040: sugar ABC transporter substrate-binding protein [K17318]
- A4V09_12550: ABC transporter substrate-binding protein [K17318]
- A4V09_15730: ABC transporter substrate-binding protein [K17318]
- A4V09_15780: ABC transporter substrate-binding protein [K17318]
- A4V09_16075: ABC transporter substrate-binding protein [K17318]
- A4V09_16100: ABC transporter substrate-binding protein [K17318]
- A4V09_16585: hypothetical protein [K17318]
- A4V09_16615: hypothetical protein [K17318]
- A4V09_22805: hypothetical protein [K17318]
- A4V09_22840: hypothetical protein [K17318]
- A4V09_00030: protein lplB [K17319]
- A4V09_12545: sugar ABC transporter permease [K17319]
- A4V09_15740: sugar ABC transporter permease [K17319]
- A4V09_15785: protein lplB [K17319]
- A4V09_16070: sugar ABC transporter permease [K17319]
- A4V09_16110: ABC transporter permease [K17319]
- A4V09_16625: hypothetical protein [K17319]
- A4V09_22830: sugar ABC transporter permease [K17319]
- A4V09_00035: sugar ABC transporter permease [K17320]
- A4V09_12540: sugar ABC transporter permease [K17320]
- A4V09_15735: sugar ABC transporter permease [K17320]
- A4V09_15775: sugar ABC transporter permease [K17320]
- A4V09_16065: sugar ABC transporter permease [K17320]
- A4V09_16105: ABC transporter permease [K17320]
- A4V09_16620: hypothetical protein [K17320]
- A4V09_22835: sugar ABC transporter permease [K17320]
- A4V09_19565: ABC transporter substrate-binding protein [K10236]
- A4V09_21440: maltose-binding protein [K10236]
- A4V09_21460: ABC transporter substrate-binding protein [K10236]
- A4V09_19560: ABC transporter permease [K10237]
- A4V09_21445: hypothetical protein [K10237]
- A4V09_19555: sugar ABC transporter permease [K10238]
- A4V09_21450: ABC transporter permease [K10238]
- A4V09_20375: ABC transporter substrate-binding protein [K10240]
- A4V09_20380: ABC transporter permease [K10241]
- A4V09_20385: sugar ABC transporter permease [K10242]
- A4V09_16285: ABC transporter substrate-binding protein [K17234]
- A4V09_16280: arabinose transporter permease [K17235]
- A4V09_16275: arabinose transporter permease [K17236]
- A4V09_14830: BMP family ABC transporter substrate-binding protein [K07335]
- A4V09_14820: branched-chain amino acid ABC transporter permease [K23535]
- A4V09_14815: ABC transporter permease [K23536]
- A4V09_14825: ABC transporter ATP-binding protein [K23537]
- A4V09_21920: LacI family transcriptional regulator [K10439]
- A4V09_23340: ribose ABC transporter substrate-binding protein [K10439]
- A4V09_01345: sugar-binding protein [K10540]
- A4V09_01375: galactose ABC transporter substrate-binding protein [K10540]
- A4V09_01355: galactoside ABC transporter permease [K10541]
- A4V09_01350: sugar ABC transporter ATP-binding protein [K10542; EC 7.5.2.11]
- A4V09_21260: phosphate ABC transporter substrate-binding protein [K02040]
- A4V09_21255: phosphate ABC transporter permease subunit PstC [K02037]
- A4V09_21250: phosphate ABC transporter, permease protein PstA [K02038]
- A4V09_21245: phosphate ABC transporter ATP-binding protein [K02036; EC 7.3.2.1]
- A4V09_03955: amino acid ABC transporter substrate-binding protein [K23059]
- A4V09_03960: amino acid ABC transporter permease [K17077]
- glnQ (A4V09_03965): glutamine ABC transporter ATP-binding protein [K23060; EC 7.4.2.1]
- A4V09_23635: ABC transporter substrate-binding protein [K15580]
- A4V09_23640: peptide ABC transporter permease [K15581]
- A4V09_23645: diguanylate cyclase [K15582]
- A4V09_23650: ABC transporter ATP-binding protein [K15583]
- A4V09_23655: oligopeptide ABC transporter ATP-binding protein OppF [K10823]
- A4V09_05620: cobalt ABC transporter [K02009]
- A4V09_05625: cobalamin biosynthesis protein CbiM [K02007]
- A4V09_05615: cobalt ECF transporter T component CbiQ [K02008]
- A4V09_05610: cobalt chelatase [K02006]
- A4V09_01835: biotin transporter BioY [K03523]
- A4V09_11050: transporter [K16785]
- A4V09_11060: energy-coupling factor transporter ATPase [K16786; EC 7.-.-.-]
- A4V09_11055: energy-coupling factor transporter ATPase [K16787; EC 7.-.-.-]
- A4V09_02425: teichoic acid ABC transporter permease [K09692]
- A4V09_02430: ABC transporter ATP-binding protein [K09693; EC 7.5.2.4]
- A4V09_02505: ABC transporter [K09693; EC 7.5.2.4]
- A4V09_08720: ABC transporter permease [K19310]
- A4V09_08725: ABC transporter permease [K19310]
- A4V09_08730: bacitracin ABC transporter ATP-binding protein [K19309]
- A4V09_06185: ABC transporter permease [K11632]
- A4V09_06180: bacitracin ABC transporter ATP-binding protein [K11631]
- A4V09_01450: hypothetical protein [K20491]
- A4V09_08205: lantibiotic ABC transporter permease [K20491]
- A4V09_10470: multidrug ABC transporter permease [K20491]
- A4V09_01455: hypothetical protein [K20492]
- A4V09_08200: lantibiotic ABC transporter permease [K20492]
- A4V09_10475: multidrug ABC transporter permease [K20492]
- A4V09_01445: lantibiotic ABC transporter ATP-binding protein [K20490]
- A4V09_08210: lantibiotic ABC transporter ATP-binding protein [K20490]
- A4V09_10465: lantibiotic ABC transporter ATP-binding protein [K20490]
- A4V09_04035: ABC transporter permease [K16905]
- A4V09_11310: ABC transporter permease [K16905]
- A4V09_18540: ABC transporter permease [K16905]
- A4V09_04040: ABC transporter permease [K16906]
- A4V09_11315: ABC transporter permease [K16906]
- A4V09_18545: ABC transporter permease [K16906]
- A4V09_04045: ABC transporter ATP-binding protein [K16907; EC 7.6.2.-]
- A4V09_11320: ATP-binding protein [K16907; EC 7.6.2.-]
- A4V09_18550: ATP-binding protein [K16907; EC 7.6.2.-]
- A4V09_09555: ABC transporter permease [K16916]
- A4V09_09560: hypothetical protein [K16917]
- A4V09_15345: ABC transporter permease [K09811]
- A4V09_15350: cell division ATP-binding protein FtsE [K09812]
- A4V09_04975: hypothetical protein [K16919]
- A4V09_04970: ABC transporter [K16921]
- A4V09_02865: ABC transporter [K18887]
- A4V09_09185: ABC transporter [K18887]
- A4V09_15950: ATP-binding protein [K18887]
- A4V09_02870: multidrug ABC transporter ATP-binding protein [K18888]
- A4V09_09180: ABC transporter [K18888]
- A4V09_15945: sugar ABC transporter ATP-binding protein [K18888]
- A4V09_06590: Lsa family ABC-F type ribosomal protection protein [K19350]

Name of this pathway: ABC transporters - Blautia pseudococcoides
KEGG pathway byl02010
Class: Environmental Information Processing > Membrane transport
